Pyrimidine metabolism in Branchiostoma floridae
Subsystem of Path2Models BMID000000140258, a genome-scale metabolic model of Branchiostoma floridae. It holds 75 reactions and 85 genes.
The model assigns no subsystems; reactions are grouped by the KEGG pathway of their KEGG reaction, so a group may be only a fragment of its pathway. Arrows are two-way because the pipeline did not curate directions.

1. Orotidine-5'-phosphate:diphosphate phospho-alpha-D-ribosyl-transferase (MNXR55810_i), EC 2.4.2.10
   orotate + 5-phosphoribosyl diphosphate <=> diphosphate(3-) + orotidine 5'-phosphate(3-)  (intracellular)
   Genes: BRAFLDRAFT_248773

2. orotidine-5'-phosphate carboxy-lyase (UMP-forming) (MNXR3967_i), EC 4.1.1.23
   H(+) + orotidine 5'-phosphate(3-) <=> CO(2) + UMP(2-)  (intracellular)
   Genes: BRAFLDRAFT_248773

3. N-Carbamoyl-beta-alanine amidohydrolase (MNXR5290_i), EC 3.5.1.6
   2 H(+) + H2O + N-carbamoyl-beta-alaninate <=> CO(2) + beta-alanine zwitterion + NH4(+)  (intracellular)
   Genes: BRAFLDRAFT_269635

4. 3-Ureidoisobutyrate amidohydrolase (MNXR59693_i), EC 3.5.1.6
   2 H(+) + 3-ureido-isobutyrate + H2O <=> CO(2) + NH4(+) + 3-aminoisobutyric acid  (intracellular)
   Genes: BRAFLDRAFT_269635

5. UTP:ammonia ligase (ADP-forming) (MNXR1317_i), EC 6.3.4.2
   2 H(+) + CTP(3-) + ADP + phosphate <=> UTP (3-) + NH4(+) + ATP  (intracellular)
   Genes: BRAFLDRAFT_76524

6. UTP:RNA uridylyltransferase (MNXR59158_i), EC 2.7.7.48, 2.7.7.52, 2.7.7.6
   diphosphate(3-) + A 3'-phosphopolynucleotide <=> UTP (3-) + A 3'-phosphopolynucleotide  (intracellular)
   Genes: BRAFLDRAFT_104488 or BRAFLDRAFT_113736 or BRAFLDRAFT_114926 or BRAFLDRAFT_115114 or BRAFLDRAFT_117854 or BRAFLDRAFT_118680 or BRAFLDRAFT_120136 or BRAFLDRAFT_120654 or BRAFLDRAFT_124918 or BRAFLDRAFT_125077 or BRAFLDRAFT_125950 or BRAFLDRAFT_126222 or BRAFLDRAFT_201044 or BRAFLDRAFT_223894 or BRAFLDRAFT_241929 or BRAFLDRAFT_241950 or BRAFLDRAFT_277672 or BRAFLDRAFT_278052 or BRAFLDRAFT_278645 or BRAFLDRAFT_280794 or BRAFLDRAFT_282817 or BRAFLDRAFT_283143 or BRAFLDRAFT_58082 or BRAFLDRAFT_59621 or BRAFLDRAFT_74232 or BRAFLDRAFT_75869

7. polyribonucleotide:phosphate uridylyltransferase (MNXR59153_i), EC 2.7.7.8
   UDP + A 3'-phosphopolynucleotide <=> A 3'-phosphopolynucleotide + phosphate  (intracellular)
   Genes: BRAFLDRAFT_203413

8. CTP:RNA cytidylyltransferase (DNA-directed) (MNXR59157_i), EC 2.7.7.48, 2.7.7.6
   A 3'-phosphopolynucleotide + CTP(3-) <=> diphosphate(3-) + A 3'-phosphopolynucleotide  (intracellular)
   Genes: BRAFLDRAFT_104488 or BRAFLDRAFT_113736 or BRAFLDRAFT_114926 or BRAFLDRAFT_115114 or BRAFLDRAFT_117854 or BRAFLDRAFT_118680 or BRAFLDRAFT_120136 or BRAFLDRAFT_120654 or BRAFLDRAFT_124918 or BRAFLDRAFT_125077 or BRAFLDRAFT_125950 or BRAFLDRAFT_126222 or BRAFLDRAFT_201044 or BRAFLDRAFT_223894 or BRAFLDRAFT_241929 or BRAFLDRAFT_241950 or BRAFLDRAFT_277672 or BRAFLDRAFT_278052 or BRAFLDRAFT_278645 or BRAFLDRAFT_280794 or BRAFLDRAFT_282817 or BRAFLDRAFT_283143 or BRAFLDRAFT_58082 or BRAFLDRAFT_59621 or BRAFLDRAFT_74232 or BRAFLDRAFT_75869

9. polyribonucleotide:phosphate cytidylyltransferase (MNXR59155_i), EC 2.7.7.8
   CDP + A 3'-phosphopolynucleotide <=> A 3'-phosphopolynucleotide + phosphate  (intracellular)
   Genes: BRAFLDRAFT_203413

10. UMP:diphosphate phospho-alpha-D-ribosyltransferase (MNXR56037_i), EC 2.4.2.9
   uracil + 5-phosphoribosyl diphosphate <=> diphosphate(3-) + UMP(2-)  (intracellular)
   Genes: BRAFLDRAFT_125254

11. Deoxycytidine triphosphate:DNA deoxynucleotidyltransferase (DNA-directed) (MNXR14584_i), EC 2.7.7.7
   diphosphate(3-) + DNA <=> dCTP(3-) + DNA  (intracellular)
   Genes: BRAFLDRAFT_114751 or BRAFLDRAFT_120094 or BRAFLDRAFT_120187 or BRAFLDRAFT_124303 or BRAFLDRAFT_124793 or BRAFLDRAFT_125058 or BRAFLDRAFT_271015 or BRAFLDRAFT_284508 or BRAFLDRAFT_58959 or BRAFLDRAFT_68004 or BRAFLDRAFT_70782 or BRAFLDRAFT_84229 or BRAFLDRAFT_84230 or BRAFLDRAFT_124349 or BRAFLDRAFT_211074 or BRAFLDRAFT_262795 or BRAFLDRAFT_93165

12. dCTP:uridine 5'-phosphotransferase (MNXR59354_i), EC 2.7.1.48
   2 H(+) + dCDP + UMP(2-) <=> uridine + dCTP(3-)  (intracellular)
   Genes: BRAFLDRAFT_123543 or BRAFLDRAFT_186166

13. dCTP:cytidine 5'-phosphotransferase (MNXR59359_i), EC 2.7.1.48
   2 H(+) + CMP + dCDP <=> cytidine + dCTP(3-)  (intracellular)
   Genes: BRAFLDRAFT_123543 or BRAFLDRAFT_186166

14. ATP:cytidine 5'-phosphotransferase (MNXR1376_i), EC 2.7.1.-, 2.7.1.48, 2.7.1.76
   H(+) + CMP + ADP <=> ATP + cytidine  (intracellular)
   Genes: BRAFLDRAFT_123543 or BRAFLDRAFT_186166

15. UTP:cytidine 5'-phosphotransferase (MNXR59163_i), EC 2.7.1.48
   2 H(+) + UDP + CMP <=> UTP (3-) + cytidine  (intracellular)
   Genes: BRAFLDRAFT_123543 or BRAFLDRAFT_186166

16. GTP:cytidine 5'-phosphotransferase (MNXR55181_i), EC 2.7.1.-, 2.7.1.48
   H(+) + cytidine + GTP <=> H(+) + GDP(2-) + CMP  (intracellular)
   Genes: BRAFLDRAFT_123543 or BRAFLDRAFT_186166

17. GTP:uridine 5'-phosphotransferase (MNXR56043_i), EC 2.7.1.48
   H(+) + uridine + GTP <=> H(+) + GDP(2-) + UMP(2-)  (intracellular)
   Genes: BRAFLDRAFT_123543 or BRAFLDRAFT_186166

18. ATP:UMP phosphotransferase (MNXR56029_i), EC 2.7.4.14, 2.7.4.22, 2.7.4.25, 2.7.4.4
   UDP + ADP <=> ATP + UMP(2-)  (intracellular)
   Genes: BRAFLDRAFT_131374 or BRAFLDRAFT_269132

19. UDP phosphohydrolase (MNXR55754_i), EC 3.1.3.31, 3.6.1.15, 3.6.1.22, 3.6.1.42, 3.6.1.5, 3.6.1.6, 3.6.1.9, 3.6.4.9
   UDP + H2O <=> H(+) + UMP(2-) + phosphate  (intracellular)
   Genes: BRAFLDRAFT_57510 or BRAFLDRAFT_79389 or BRAFLDRAFT_124940

20. ATP:uridine 5'-phosphotransferase (MNXR5306_i), EC 2.7.1.48
   H(+) + ADP + UMP(2-) <=> uridine + ATP  (intracellular)
   Genes: BRAFLDRAFT_123543 or BRAFLDRAFT_186166

21. UTP:uridine 5'-phosphotransferase (MNXR59210_i), EC 2.7.1.48
   2 H(+) + UDP + UMP(2-) <=> UTP (3-) + uridine  (intracellular)
   Genes: BRAFLDRAFT_123543 or BRAFLDRAFT_186166

22. ITP:uridine 5'-phosphotransferase (MNXR56044_i), EC 2.7.1.48
   2 H(+) + UMP(2-) + IDP <=> uridine + ITP(3-)  (intracellular)
   Genes: BRAFLDRAFT_123543 or BRAFLDRAFT_186166

23. ITP:cytidine 5'-phosphotransferase (MNXR59209_i), EC 2.7.1.48
   2 H(+) + CMP + IDP <=> cytidine + ITP(3-)  (intracellular)
   Genes: BRAFLDRAFT_123543 or BRAFLDRAFT_186166

24. dATP:cytidine 5'-phosphotransferase (MNXR59265_i), EC 2.7.1.48
   H(+) + CMP + dADP <=> dATP + cytidine  (intracellular)
   Genes: BRAFLDRAFT_123543 or BRAFLDRAFT_186166

25. dGTP:cytidine 5'-phosphotransferase (MNXR59318_i), EC 2.7.1.48
   2 H(+) + CMP + dGDP <=> cytidine + dGTP(3-)  (intracellular)
   Genes: BRAFLDRAFT_123543 or BRAFLDRAFT_186166

26. dTTP:cytidine 5'-phosphotransferase (MNXR59319_i), EC 2.7.1.48
   2 H(+) + dTDP + CMP <=> cytidine + dTTP(3-)  (intracellular)
   Genes: BRAFLDRAFT_123543 or BRAFLDRAFT_186166

27. dUTP:cytidine 5'-phosphotransferase (MNXR59360_i), EC 2.7.1.48
   2 H(+) + CMP + dUDP <=> cytidine + dUTP(3-)  (intracellular)
   Genes: BRAFLDRAFT_123543 or BRAFLDRAFT_186166

28. Cytidine-5'-monophosphate phosphohydrolase (MNXR3877_i), EC 3.1.3.1, 3.1.3.2, 3.1.3.5
   H2O + CMP <=> cytidine + phosphate  (intracellular)
   Genes: BRAFLDRAFT_114849 or BRAFLDRAFT_124017 or BRAFLDRAFT_124218 or BRAFLDRAFT_199149 or BRAFLDRAFT_206575 or BRAFLDRAFT_214710 or BRAFLDRAFT_275206 or BRAFLDRAFT_66941 or BRAFLDRAFT_70784

29. dUTP:uridine 5'-phosphotransferase (MNXR59355_i), EC 2.7.1.48
   2 H(+) + dUDP + UMP(2-) <=> uridine + dUTP(3-)  (intracellular)
   Genes: BRAFLDRAFT_123543 or BRAFLDRAFT_186166

30. dUTP nucleotidohydrolase (MNXR1816_i), EC 3.6.1.19, 3.6.1.23
   H2O + dUTP(3-) <=> H(+) + diphosphate(3-) + dUMP  (intracellular)
   Genes: BRAFLDRAFT_62279 or BRAFLDRAFT_276410

31. ATP:dUMP phosphotransferase (MNXR56041_i), EC 2.7.4.14, 2.7.4.22, 2.7.4.25, 2.7.4.4, 2.7.4.9, 2.7.4.-
   dUDP + ADP <=> dUMP + ATP  (intracellular)
   Genes: BRAFLDRAFT_278571

32. ATP:deoxyuridine 5'-phosphotransferase (MNXR1812_i), EC 2.7.1.21, 2.7.1.76
   H(+) + dUMP + ADP <=> ATP + 2'-deoxyuridine  (intracellular)
   Genes: BRAFLDRAFT_126922

33. deoxyuridine:orthophosphate 2-deoxy-D-ribosyltransferase (MNXR1813_i), EC 2.4.2.1, 2.4.2.2, 2.4.2.23, 2.4.2.4
   2'-deoxyuridine + phosphate <=> uracil + 2-deoxy-alpha-D-ribose 1-phosphate(2-)  (intracellular)
   Genes: BRAFLDRAFT_238286 or BRAFLDRAFT_244533

34. thymidine:phosphate deoxy-alpha-D-ribosyltransferase (MNXR5093_i), EC 2.4.2.2, 2.4.2.4
   thymidine + phosphate <=> thymine + 2-deoxy-alpha-D-ribose 1-phosphate(2-)  (intracellular)
   Genes: BRAFLDRAFT_244533

35. 5,6-Dihydrothymine:NADP+ oxidoreductase (MNXR1811_i), EC 1.3.1.2
   H(+) + thymine + NADPH <=> NADP(+) + 5,6-dihydrothymine  (intracellular)
   Genes: BRAFLDRAFT_129513

36. 5,6-Dihydrothymine:NAD+ oxidoreductase (MNXR9422_i), EC 1.3.1.1
   H(+) + NADH(2-) + thymine <=> 5,6-dihydrothymine + NAD(+)  (intracellular)
   Genes: BRAFLDRAFT_129513

37. (S)-dihydroorotate:NAD+ oxidoreductase (MNXR5700_i), EC 1.3.1.14, 1.3.3.2, 1.3.99.11
   H(+) + NADH(2-) + orotate <=> (S)-dihydroorotate + NAD(+)  (intracellular)
   Genes: BRAFLDRAFT_264353

38. (S)-dihydroorotate:quinone oxidoreductase (MNXR59294_i), EC 1.3.5.2
   orotate + a quinol <=> a quinone + (S)-dihydroorotate  (intracellular)
   Genes: BRAFLDRAFT_264353

39. (S)-dihydroorotate:fumarate oxidoreductase (MNXR9364_i), EC 1.3.98.1
   orotate + succinate(2-) <=> (S)-dihydroorotate + fumarate(2-)  (intracellular)
   Genes: BRAFLDRAFT_264353

40. 5,6-Dihydrouracil:NAD+ oxidoreductase (MNXR5810_i), EC 1.3.1.1
   H(+) + NADH(2-) + uracil <=> 5,6-dihydrouracil + NAD(+)  (intracellular)
   Genes: BRAFLDRAFT_129513

41. 5,6-Dihydrouracil:NADP+ oxidoreductase (MNXR1810_i), EC 1.3.1.1, 1.3.1.2
   H(+) + uracil + NADPH <=> NADP(+) + 5,6-dihydrouracil  (intracellular)
   Genes: BRAFLDRAFT_129513

42. NADPH:oxidized-thioredoxin oxidoreductase (MNXR5117_i), EC 1.6.4.5, 1.8.1.9
   H(+) + thioredoxin disulfide + NADPH <=> thioredoxin + NADP(+)  (intracellular)
   Genes: BRAFLDRAFT_122807 or BRAFLDRAFT_203192

43. 2'-Deoxyuridine 5'-diphosphate:oxidized-thioredoxin 2'-oxidoreductase (MNXR55892_i), EC 1.17.4.1
   thioredoxin + UDP <=> thioredoxin disulfide + H2O + dUDP  (intracellular)
   Genes: BRAFLDRAFT_266176

44. ATP:dUDP phosphotransferase (MNXR55763_i), EC 2.7.4.6
   H(+) + ATP + dUDP <=> dUTP(3-) + ADP  (intracellular)
   Genes: BRAFLDRAFT_279926 or BRAFLDRAFT_287848 or BRAFLDRAFT_57540 or BRAFLDRAFT_61845

45. 2'-Deoxycytidine diphosphate:oxidized-thioredoxin 2'-oxidoreductase (MNXR55890_i), EC 1.17.4.1
   thioredoxin + CDP <=> thioredoxin disulfide + H2O + dCDP  (intracellular)
   Genes: BRAFLDRAFT_266176

46. ATP:dCDP phosphotransferase (MNXR55764_i), EC 2.7.4.6
   H(+) + ATP + dCDP <=> dCTP(3-) + ADP  (intracellular)
   Genes: BRAFLDRAFT_279926 or BRAFLDRAFT_287848 or BRAFLDRAFT_57540 or BRAFLDRAFT_61845

47. dCTP nucleotidohydrolase (MNXR3898_i), EC 3.6.1.12
   H2O + dCTP(3-) <=> H(+) + diphosphate(3-) + dCMP(2-)  (intracellular)
   Genes: BRAFLDRAFT_62307

48. ATP:dCMP phosphotransferase (MNXR55188_i), EC 2.7.4.14, 2.7.4.25, 2.7.4.-
   dCDP + ADP <=> dCMP(2-) + ATP  (intracellular)
   Genes: BRAFLDRAFT_131374 or BRAFLDRAFT_269132 or BRAFLDRAFT_62307

49. ATP:deoxycitidine 5'-phosphotransferase (MNXR1459_i), EC 2.7.1.145, 2.7.1.21, 2.7.1.74, 2.7.1.76
   H(+) + dCMP(2-) + ADP <=> ATP + 2'-deoxycytidine  (intracellular)
   Genes: BRAFLDRAFT_124584

50. 2'-Deoxycytidine 5'-monophosphate phosphohydrolase (MNXR3876_i), EC 3.1.3.-, 3.1.3.5
   H2O + dCMP(2-) <=> 2'-deoxycytidine + phosphate  (intracellular)
   Genes: BRAFLDRAFT_114849 or BRAFLDRAFT_124017 or BRAFLDRAFT_124218 or BRAFLDRAFT_199149 or BRAFLDRAFT_206575 or BRAFLDRAFT_214710 or BRAFLDRAFT_275206 or BRAFLDRAFT_66941 or BRAFLDRAFT_70784

51. dCDP nucleotidohydrolase (MNXR55753_i), EC 3.6.1.12, 3.6.1.15, 3.6.1.19, 3.6.1.6, 3.6.1.9
   H2O + dCDP <=> H(+) + dCMP(2-) + phosphate  (intracellular)
   Genes: BRAFLDRAFT_62307 or BRAFLDRAFT_131374 or BRAFLDRAFT_269132

52. deoxythymidine triphosphate:DNA deoxynucleotidyltransferase (DNA-directed) (MNXR14585_i), EC 2.7.7.7
   diphosphate(3-) + DNA <=> dTTP(3-) + DNA  (intracellular)
   Genes: BRAFLDRAFT_114751 or BRAFLDRAFT_120094 or BRAFLDRAFT_120187 or BRAFLDRAFT_124303 or BRAFLDRAFT_124793 or BRAFLDRAFT_125058 or BRAFLDRAFT_271015 or BRAFLDRAFT_284508 or BRAFLDRAFT_58959 or BRAFLDRAFT_68004 or BRAFLDRAFT_70782 or BRAFLDRAFT_84229 or BRAFLDRAFT_84230 or BRAFLDRAFT_124349 or BRAFLDRAFT_211074 or BRAFLDRAFT_262795 or BRAFLDRAFT_93165

53. dTTP:uridine 5'-phosphotransferase (MNXR59320_i), EC 2.7.1.48
   2 H(+) + dTDP + UMP(2-) <=> uridine + dTTP(3-)  (intracellular)
   Genes: BRAFLDRAFT_123543 or BRAFLDRAFT_186166

54. ATP:dTDP phosphotransferase (MNXR55761_i), EC 2.7.4.6
   H(+) + dTDP + ATP <=> dTTP(3-) + ADP  (intracellular)
   Genes: BRAFLDRAFT_279926 or BRAFLDRAFT_287848 or BRAFLDRAFT_57540 or BRAFLDRAFT_61845

55. dTTP nucleotidohydrolase (MNXR55791_i), EC 3.6.1.15, 3.6.1.39, 3.6.1.5
   H2O + dTTP(3-) <=> H(+) + dTDP + phosphate  (intracellular)
   Genes: BRAFLDRAFT_124940

56. ATP:dTMP phosphotransferase (MNXR55303_i), EC 2.7.4.12, 2.7.4.9
   dTDP + ADP <=> dTMP + ATP  (intracellular)
   Genes: BRAFLDRAFT_278571

57. 5,10-Methylenetetrahydrofolate:dUMP C-methyltransferase (MNXR5095_i), EC 2.1.1.45
   (6R)-5,10-methylenetetrahydrofolate + dUMP <=> dTMP + dihydrofolate(2-)  (intracellular)
   Genes: BRAFLDRAFT_77468

58. dTDP phosphohydrolase (MNXR59078_i), EC 3.1.3.2, 3.6.1.15, 3.6.1.5
   dTDP + H2O <=> H(+) + dTMP + phosphate  (intracellular)
   Genes: BRAFLDRAFT_124940

59. Thymidylate 5'-phosphohydrolase (MNXR3878_i), EC 3.1.3.35, 3.1.3.5
   H2O + dTMP <=> thymidine + phosphate  (intracellular)
   Genes: BRAFLDRAFT_114849 or BRAFLDRAFT_124017 or BRAFLDRAFT_124218 or BRAFLDRAFT_199149 or BRAFLDRAFT_206575 or BRAFLDRAFT_214710 or BRAFLDRAFT_275206 or BRAFLDRAFT_66941 or BRAFLDRAFT_70784

60. ATP:thymidine 5'-phosphotransferase (MNXR5091_i), EC 2.7.1.21
   H(+) + dTMP + ADP <=> ATP + thymidine  (intracellular)
   Genes: BRAFLDRAFT_126922

61. dATP:uridine 5'-phosphotransferase (MNXR59266_i), EC 2.7.1.48
   H(+) + dADP + UMP(2-) <=> dATP + uridine  (intracellular)
   Genes: BRAFLDRAFT_123543 or BRAFLDRAFT_186166

62. dGTP:uridine 5'-phosphotransferase (MNXR59295_i), EC 2.7.1.48
   2 H(+) + dGDP + UMP(2-) <=> uridine + dGTP(3-)  (intracellular)
   Genes: BRAFLDRAFT_123543 or BRAFLDRAFT_186166

63. Uridine 5'-monophosphate phosphohydrolase (MNXR3875_i), EC 3.1.3.1, 3.1.3.2, 3.1.3.25, 3.1.3.31, 3.1.3.5, 3.1.4.16
   H2O + UMP(2-) <=> uridine + phosphate  (intracellular)
   Genes: BRAFLDRAFT_114849 or BRAFLDRAFT_124017 or BRAFLDRAFT_124218 or BRAFLDRAFT_199149 or BRAFLDRAFT_206575 or BRAFLDRAFT_214710 or BRAFLDRAFT_275206 or BRAFLDRAFT_66941 or BRAFLDRAFT_70784

64. Uridine:phosphate alpha-D-ribosyltransferase (MNXR4548_i), EC 2.4.2.2, 2.4.2.3
   uridine + phosphate <=> uracil + alpha-D-ribose 1-phosphate(2-)  (intracellular)
   Genes: BRAFLDRAFT_266738

65. uracil hydro-lyase (adding D-ribose 5-phosphate;pseudouridine-5'-phosphate-forming) (MNXR56054_i), EC 3.2.-.-, 4.2.1.70
   H2O + pseudouridine 5'-phosphate(2-) <=> uracil + D-ribose 5-phosphate  (intracellular)
   Genes: BRAFLDRAFT_275989

66. Uridine triphosphate pyrophosphohydrolase (MNXR3903_i), EC 3.1.3.31, 3.1.4.1, 3.6.1.19, 3.6.1.23, 3.6.1.8, 3.6.1.9
   H(+) + diphosphate(3-) + UMP(2-) <=> UTP (3-) + H2O  (intracellular)
   Genes: BRAFLDRAFT_276410

67. ATP:UDP phosphotransferase (MNXR55759_i), EC 2.7.4.6
   H(+) + UDP + ATP <=> UTP (3-) + ADP  (intracellular)
   Genes: BRAFLDRAFT_279926 or BRAFLDRAFT_287848 or BRAFLDRAFT_57540 or BRAFLDRAFT_61845

68. UTP:L-glutamine amido-ligase (ADP-forming) (MNXR32700_i), EC 6.3.4.2
   2 H(+) + CTP(3-) + ADP + L-glutamate + phosphate <=> UTP (3-) + H2O + ATP + L-glutamine zwitterion  (intracellular)
   Genes: BRAFLDRAFT_76524

69. UTP phosphohydrolase (MNXR55756_i), EC 3.1.3.31, 3.1.3.8, 3.6.1.15, 3.6.1.28, 3.6.1.3, 3.6.1.39, 3.6.1.5, 3.6.1.6, 3.6.1.9, 3.6.3.44, 3.6.4.1, 3.6.4.12, 3.6.4.13, 3.6.4.2, 3.6.4.8, 3.6.4.9
   H(+) + H(+) + UDP + phosphate <=> UTP (3-) + H2O  (intracellular)
   Genes: BRAFLDRAFT_124940

70. P1,P4-bis(5'-uridyl)-tetraphosphate uridylohydrolase (MNXR59211_i), EC 3.6.1.17
   H2O + UppppU <=> H(+) + UTP (3-) + UMP(2-)  (intracellular)
   Genes: BRAFLDRAFT_277165

71. ATP:pseudouridine 5'-phosphotransferase (MNXR8046_i), EC 2.7.1.83
   H(+) + pseudouridine 5'-phosphate(2-) + ADP <=> ATP + pseudouridine  (intracellular)
   Genes: BRAFLDRAFT_275989

72. CTP phosphohydrolase (MNXR55788_i), EC 3.1.3.2, 3.1.3.8, 3.1.4.16, 3.1.4.37, 3.6.1.15, 3.6.1.28, 3.6.1.3, 3.6.1.5, 3.6.1.6, 3.6.1.9, 3.6.3.44, 3.6.4.1, 3.6.4.12, 3.6.4.13, 3.6.4.2, 3.6.4.8, 3.6.4.9
   H2O + CTP(3-) <=> H(+) + CDP + phosphate  (intracellular)
   Genes: BRAFLDRAFT_124940

73. ATP:CDP phosphotransferase (MNXR55760_i), EC 2.7.4.3, 2.7.4.6
   H(+) + CDP + ATP <=> CTP(3-) + ADP  (intracellular)
   Genes: BRAFLDRAFT_279926 or BRAFLDRAFT_287848 or BRAFLDRAFT_57540 or BRAFLDRAFT_61845

74. CDP phosphohydrolase (MNXR59079_i), EC 3.1.3.2, 3.1.3.31, 3.1.4.16, 3.1.4.37, 3.6.1.15, 3.6.1.5, 3.6.1.6, 3.6.1.9, 3.6.4.9
   H2O + CDP <=> H(+) + CMP + phosphate  (intracellular)
   Genes: BRAFLDRAFT_124940

75. ATP:CMP phosphotransferase (MNXR55182_i), EC 2.7.4.14, 2.7.4.25, 2.7.4.3
   CDP + ADP <=> ATP + CMP  (intracellular)
   Genes: BRAFLDRAFT_131374 or BRAFLDRAFT_269132

Genes: BRAFLDRAFT_266176, BRAFLDRAFT_248773, BRAFLDRAFT_203413, BRAFLDRAFT_104488, BRAFLDRAFT_113736, BRAFLDRAFT_114926, BRAFLDRAFT_115114, BRAFLDRAFT_117854, BRAFLDRAFT_118680, BRAFLDRAFT_120136, BRAFLDRAFT_120654, BRAFLDRAFT_124918, BRAFLDRAFT_125077, BRAFLDRAFT_125950, BRAFLDRAFT_126222, BRAFLDRAFT_201044, BRAFLDRAFT_223894, BRAFLDRAFT_241929, BRAFLDRAFT_241950, BRAFLDRAFT_277672, BRAFLDRAFT_278052, BRAFLDRAFT_278645, BRAFLDRAFT_280794, BRAFLDRAFT_282817, BRAFLDRAFT_283143, BRAFLDRAFT_58082, BRAFLDRAFT_59621, BRAFLDRAFT_74232, BRAFLDRAFT_75869, BRAFLDRAFT_279926, BRAFLDRAFT_287848, BRAFLDRAFT_57540, BRAFLDRAFT_61845, BRAFLDRAFT_131374, BRAFLDRAFT_269132, BRAFLDRAFT_76524, BRAFLDRAFT_124940, BRAFLDRAFT_57510, BRAFLDRAFT_79389, BRAFLDRAFT_125254, BRAFLDRAFT_123543, BRAFLDRAFT_186166, BRAFLDRAFT_114849, BRAFLDRAFT_124017, BRAFLDRAFT_124218, BRAFLDRAFT_199149, BRAFLDRAFT_206575, BRAFLDRAFT_214710, BRAFLDRAFT_275206, BRAFLDRAFT_66941, BRAFLDRAFT_70784, BRAFLDRAFT_266738, BRAFLDRAFT_129513, BRAFLDRAFT_269635, BRAFLDRAFT_122807, BRAFLDRAFT_203192, BRAFLDRAFT_114751, BRAFLDRAFT_120094, BRAFLDRAFT_120187, BRAFLDRAFT_124303, BRAFLDRAFT_124793, BRAFLDRAFT_125058, BRAFLDRAFT_271015, BRAFLDRAFT_284508, BRAFLDRAFT_58959, BRAFLDRAFT_68004, BRAFLDRAFT_70782, BRAFLDRAFT_84229, BRAFLDRAFT_84230, BRAFLDRAFT_124349, BRAFLDRAFT_211074, BRAFLDRAFT_262795, BRAFLDRAFT_93165, BRAFLDRAFT_62307, BRAFLDRAFT_124584, BRAFLDRAFT_62279, BRAFLDRAFT_276410, BRAFLDRAFT_278571, BRAFLDRAFT_126922, BRAFLDRAFT_238286, BRAFLDRAFT_244533, BRAFLDRAFT_77468, BRAFLDRAFT_264353, BRAFLDRAFT_275989, BRAFLDRAFT_277165